A KEGG organism pathway
Organism: Pectobacterium peruviense (Prokaryotes > Bacteria > Enterobacteria > Pectobacterium)
Derived from the reference map by orthology, which does not show that the pathway is active here.

[Reactions]
  1-Hydroxymethylnaphthalene => 1-Naphthaldehyde. 1-Hydroxymethylnaphthalene + NAD+ <=> 1-Naphthaldehyde + NADH + H+ (R06917, EC 1.1.1.1). Catalysed by S-(hydroxymethyl)glutathione dehydrogenase / alcohol dehydrogenase: DUT67_12760; acetaldehyde dehydrogenase / alcohol dehydrogenase: adhE (DUT67_11160); alcohol dehydrogenase, propanol-preferring: adhP (DUT67_06515).
  (2-Naphthyl)methanol => 2-Naphthaldehyde. (2-Naphthyl)methanol + NAD+ <=> 2-Naphthaldehyde + NADH + H+ (R06927, EC 1.1.1.1). Catalysed by S-(hydroxymethyl)glutathione dehydrogenase / alcohol dehydrogenase: DUT67_12760; acetaldehyde dehydrogenase / alcohol dehydrogenase: adhE; alcohol dehydrogenase, propanol-preferring: adhP.

Name of this pathway: Naphthalene degradation - Pectobacterium peruviense
KEGG pathway ppeu00626
Class: Metabolism > Xenobiotics biodegradation and metabolism
